# Ribosome biogenesis in eukaryotes - Serinus canaria (common canary)
KEGG pathway scan03008
Organism: Serinus canaria (common canary) (Eukaryotes > Animals > Birds > Passeriformes)
Genes are placed on KEGG's reference pathway by orthology. The organism may not use every step.
Class: Genetic Information Processing > Translation

[Genes]
* POP1 (103813752): ribonuclease P/MRP protein subunit POP1 [K01164; EC 3.1.26.5]
* 115485196: 18S ribosomal RNA [K01979]
* 115483995: 5S ribosomal RNA [K01981]
* 115485052: 28S ribosomal RNA [K01982]
* 115484762: 5.8S ribosomal RNA [K01986]
* 115485050: 5.8S ribosomal RNA [K01986]
* 115485178: 5.8S ribosomal RNA [K01986]
* 115485182: 5.8S ribosomal RNA [K01986]
* 115485190: 5.8S ribosomal RNA [K01986]
* CSNK2A2 (103816859): casein kinase II subunit alpha' [K03097; EC 2.7.11.1]
* CSNK2A1 (103818676): casein kinase II subunit alpha [K03097; EC 2.7.11.1]
* EIF6 (103823656): translation initiation factor 6 [K03264]
* POP5 (103818036): ribonuclease P/MRP protein subunit POP5 [K03537; EC 3.1.26.5]
* POP4 (103816604): ribonuclease P protein subunit POP4 [K03538; EC 3.1.26.5]
* RPP30 (103813927): ribonuclease P/MRP protein subunit RPP1 [K03539; EC 3.1.26.5]
* DROSHA (103820026): ribonuclease 3 [K03685; EC 3.1.26.3]
* GTPBP4 (103812731): nucleolar GTP-binding protein [K06943]
* RIOK1 (103815156): RIO kinase 1 [K07178; EC 2.7.11.1]
* RIOK2 (103820988): RIO kinase 2 [K07179; EC 2.7.11.1]
* NMD3 (103815271): 60S ribosomal export protein NMD3 [K07562]
* RAN (103818200): GTP-binding nuclear protein Ran [K07936]
* RCL1 (115485124): RNA 3'-terminal phosphate cyclase-like protein [K11108]
* GAR1 (103826000): H/ACA ribonucleoprotein complex subunit 1 [K11128]
* NHP2 (103817371): H/ACA ribonucleoprotein complex subunit 2 [K11129]
* DKC1 (103824256): H/ACA ribonucleoprotein complex subunit 4 [K11131; EC 5.4.99.-]
* NOB1 (103816912): RNA-binding protein NOB1 [K11883]
* XRN1 (103815415): 5'-3' exoribonuclease 1 isoform X1 [K12618; EC 3.1.13.-]
* XRN2 (103819264): 5'-3' exoribonuclease 2 [K12619; EC 3.1.13.-]
* SNU13 (103813303): NHP2-like protein 1 [K12845]
* REXO2 (103822790): oligoribonuclease, mitochondrial [K13288; EC 3.1.-.-]
* NXT2 (103816374): NTF2-related export protein 2 isoform X1 [K14285]
* XPO1 (103819237): exportin-1 [K14290]
* 115484717: small nucleolar RNA U3 [K14483]
* NAT10 (103822121): N-acetyltransferase 10 [K14521; EC 2.3.1.-]
* RPP38 (103812797): ribonucleases P/MRP protein subunit RPP38 [K14523; EC 3.1.26.5]
* RPP25L (103820654): ribonucleases P/MRP protein subunit RPP25 [K14525; EC 3.1.26.5]
* RPP25 (103823186): ribonucleases P/MRP protein subunit RPP25 [K14525; EC 3.1.26.5]
* RPP40 (103816549): ribonucleases P/MRP protein subunit RPP40 [K14530; EC 3.1.26.5]
* EFL1 (103816049): ribosome assembly protein 1 [K14536; EC 3.6.5.-]
* GNL2 (103822586): nuclear GTP-binding protein [K14537]
* GNL3 (103816979): nuclear GTP-binding protein [K14538]
* LSG1 (103815395): large subunit GTPase 1 [K14539; EC 3.6.1.-]
* NOL6 (103820685): U3 small nucleolar RNA-associated protein 22 [K14544]
* RRP7A (103813622): ribosomal RNA-processing protein 7 [K14545]
* WDR43 (103819294): U3 small nucleolar RNA-associated protein 5 [K14546]
* UTP4 (103816908): U3 small nucleolar RNA-associated protein 4 [K14548]
* UTP15 (103819478): U3 small nucleolar RNA-associated protein 15 [K14549]
* HEATR1 (103818526): U3 small nucleolar RNA-associated protein 10 [K14550]
* WDR75 (103814552): NET1-associated nuclear protein 1 (U3 small nucleolar RNA-associated protein 17) [K14552]
* UTP18 (103819979): U3 small nucleolar RNA-associated protein 18 [K14553]
* WDR36 (103824113): U3 small nucleolar RNA-associated protein 21 [K14554]
* TBL3 (103817813): U3 small nucleolar RNA-associated protein 13 [K14555]
* WDR3 (103827132): U3 small nucleolar RNA-associated protein 12 [K14556]
* UTP6 (103819794): U3 small nucleolar RNA-associated protein 6 [K14557]
* PWP2 (103815761): periodic tryptophan protein 2 [K14558]
* MPHOSPH10 (103816166): U3 small nucleolar RNA-associated protein MPP10 [K14559]
* IMP3 (103821436): U3 small nucleolar ribonucleoprotein protein IMP3 [K14560]
* TCOF1 (103817485): Treacher Collins syndrome protein [K14562]
* 108964095: rRNA 2'-O-methyltransferase fibrillarin [K14563; EC 2.1.1.-]
* NOP56 (103824651): nucleolar protein 56 [K14564]
* NOP58 (103814498): nucleolar protein 58 [K14565]
* FCF1 (103826526): U3 small nucleolar RNA-associated protein 24 [K14566]
* UTP14A (103816480): U3 small nucleolar RNA-associated protein 14 [K14567]
* EMG1 (103827164): rRNA small subunit pseudouridine methyltransferase Nep1 [K14568; EC 2.1.1.260]
* BMS1 (103814020): ribosome biogenesis protein BMS1 [K14569]
* REXO5 (103817689): RNA exonuclease [K14570; EC 3.1.-.-]
* REXO1 (103821900): RNA exonuclease [K14570; EC 3.1.-.-]
* NVL (103819279): ribosome biogenesis ATPase [K14571]
* MDN1 (103822404): midasin [K14572]
* SBDS (103820046): ribosome maturation protein SDO1 [K14574]
* AFG2A (103821437): ATPase family protein 2 homolog [K14575]
* AK6 (103823077): adenylate kinase isoenzyme 6 [K18532; EC 2.7.4.3]
